Pectin biosynthesis in Cynara cardunculus var. scolymus

Class: Glycan metabolism. Proteins placed by automatic annotation (unreviewed entries).

Other members. Genes: Ccrd_024276 (A0A103XCP3), Ccrd_026485 (A0A103XDB9), Ccrd_006815 (A0A103XI56), Ccrd_005349 (A0A103XKV1), Ccrd_003722 (A0A103XNV8), Ccrd_003601 (A0A103XP35), Ccrd_001873 (A0A103XSG6), Ccrd_001219 (A0A103XTQ3), Ccrd_023306 (A0A103XX02), Ccrd_019444 (A0A103Y4F4), Ccrd_015204 (A0A103YC96), Ccrd_012640 (A0A103YH34), Ccrd_012541 (A0A103YHB4), Ccrd_002895 (A0A118JWW9), Ccrd_019136 (A0A118K1A4), Ccrd_017472 (A0A118K2D8), Ccrd_011244 (A0A118K6A0), Ccrd_005293 (A0A124SC46), Ccrd_002031 (A0A124SD55), Ccrd_009299 (A0A124SIC4)
